A KEGG organism pathway
Organism: Paraburkholderia caffeinilytica (Prokaryotes > Bacteria > Betaproteobacteria > Paraburkholderia)
Genes are placed on KEGG's reference pathway by orthology. The organism may not use every step.

[Reactions]
Phosphoenolpyruvate <=> 3-Phosphonopyruvate (R00661, EC 5.4.2.9). Catalysed by phosphoenolpyruvate phosphomutase: DSC91_002024.
3-Phosphonopyruvate => Phosphonoacetaldehyde. 3-Phosphonopyruvate <=> Phosphonoacetaldehyde + CO2 (R04053, EC 4.1.1.82). Catalysed by phosphonopyruvate decarboxylase: DSC91_002023.
Phosphonoacetaldehyde => Acetaldehyde. Phosphonoacetaldehyde + H2O <=> Acetaldehyde + Orthophosphate (R00747, EC 3.11.1.1). Catalysed by phosphonoacetaldehyde hydrolase: DSC91_003379.
Phosphonoacetaldehyde => Phosphonoacetate. Phosphonoacetaldehyde + NAD+ + H2O <=> Phosphonoacetate + NADH + H+ (R04251, EC 1.2.1.-). Catalysed by phosphonoacetaldehyde dehydrogenase: DSC91_001812.
Phosphonoacetate => Acetate. Phosphonoacetate + H2O <=> Acetate + Orthophosphate (R00318, EC 3.11.1.2). Catalysed by phosphonoacetate hydrolase: DSC91_001813.
Methylphosphonate => alpha-D-Ribose 1-methylphosphonate 5-triphosphate. ATP + Methylphosphonate <=> alpha-D-Ribose 1-methylphosphonate 5-triphosphate + Adenine (R10185, EC 2.7.8.37). Catalysed by alpha-D-ribose 1-methylphosphonate 5-triphosphate synthase subunit PhnL: DSC91_000755; alpha-D-ribose 1-methylphosphonate 5-triphosphate synthase subunit PhnI: DSC91_000758; alpha-D-ribose 1-methylphosphonate 5-triphosphate synthase subunit PhnH: DSC91_000759; alpha-D-ribose 1-methylphosphonate 5-triphosphate synthase subunit PhnG: DSC91_000760.
alpha-D-Ribose 1-methylphosphonate 5-triphosphate => alpha-D-Ribose 1-methylphosphonate 5-phosphate. alpha-D-Ribose 1-methylphosphonate 5-triphosphate + H2O <=> alpha-D-Ribose 1-methylphosphonate 5-phosphate + Diphosphate (R10186, EC 3.6.1.63). Catalysed by alpha-D-ribose 1-methylphosphonate 5-triphosphate diphosphatase: DSC91_000754.
alpha-D-Ribose 1-methylphosphonate 5-phosphate => Methane + alpha-D-Ribose 1,2-cyclic phosphate 5-phosphate. alpha-D-Ribose 1-methylphosphonate 5-phosphate + S-Adenosyl-L-methionine + Reduced acceptor <=> alpha-D-Ribose 1,2-cyclic phosphate 5-phosphate + Methane + L-Methionine + 5'-Deoxyadenosine + Acceptor (R10204, EC 4.7.1.1). Catalysed by alpha-D-ribose 1-methylphosphonate 5-phosphate C-P lyase: DSC91_000757.
2-Aminoethylphosphonate => Phosphonoacetaldehyde. 2-Aminoethylphosphonate + Pyruvate <=> Phosphonoacetaldehyde + L-Alanine (R04152, EC 2.6.1.37). Catalysed by 2-aminoethylphosphonate-pyruvate transaminase: DSC91_002022, DSC91_003380.

The pathway described above: Phosphonate and phosphinate metabolism - Paraburkholderia caffeinilytica
KEGG pathway pcaf00440
Class: Metabolism > Metabolism of other amino acids
